L-kynurenine degradation in Aureibaculum algae

Class: Amino-acid degradation. Proteins placed by automatic annotation (unreviewed entries).

Sub-pathway: L-alanine and anthranilate from L-kynurenine
Step 1 of 1: kynureninase (EC 3.7.1.3). Genes: kynU (FF125_14700, A0A5B7TY71)
  3-hydroxy-L-kynurenine + H2O = 3-hydroxyanthranilate + L-alanine + H(+) [RHEA:25143]
  L-kynurenine + H2O = anthranilate + L-alanine + H(+) [RHEA:16813]
